Pathway: Cationic antimicrobial peptide (CAMP) resistance - Deinococcus radiodurans
KEGG pathway dra01503
Organism: Deinococcus radiodurans (Prokaryotes > Bacteria > Deinococcota > Deinococcus)
Derived from the reference map by orthology, which does not show that the pathway is active here.
Class: Human Diseases > Drug resistance: antimicrobial

## Genes
* popP (DR_1605): response regulator [K07660]
* DR_1632: N-acetylmuramoyl-L-alanine amidase [K01448; EC 3.5.1.28]
* DR_C0013: N-acetylmuramoyl-L-alanine amidase, putative [K01448; EC 3.5.1.28]
* DR_2567: N-acetylmuramoyl-L-alanine amidase-like protein [K01448; EC 3.5.1.28]
* DR_2394: N-acetylmuramoyl-L-alanine amidase [K01448; EC 3.5.1.28]
* DR_1387: N-acetylmuramoyl-L-alanine amidase [K01448; EC 3.5.1.28]
